Complex: Predicted complex MT1G-MT1M
Organism: Homo sapiens
Complex Portal accession: CPX-18961

Components:
- MT1G (Metallothionein-1G, UniProt P13640)
- MT1M (Metallothionein-1M, UniProt Q8N339)

hu.MAP: huMAP3_02021.1
Evidence: machine learning method evidence used in automatic assertion (ECO:0008004)